Pathway: Renin secretion - Balaenoptera musculus (blue whale)
KEGG pathway bmus04924
Organism: Balaenoptera musculus (blue whale) (Eukaryotes > Animals > Mammals > Artiodactyla)
Derived from the reference map by orthology, which does not show that the pathway is active here.
Class: Organismal Systems > Endocrine system

The aspartyl-protease renin is the key regulator of the renin-angiotensin-aldosterone system, which is critically involved in extracellular fluid volume and blood pressure homeostasis of the body. Renin is synthesized, stored in, and released into circulation by the juxtaglomerular (JG) cells of the kidney. Secretion of renin from JG cells at the organ level is controlled by the four main mechanisms: the sympathetic nervous system, the local JG apparatus baroreflex, the macula densa mechanism, and several hormones acting locally within the JG apparatus. Renin secretion at the level of renal JG cells appears to be controlled mainly by classic second messengers, namely cAMP, cGMP, and free cytosolic calcium concentration. While cAMP generally stimulates renin release and the intracellular calcium concentration suppresses the exocytosis of renin, the effects of cGMP in the regulation of the renin system are more complex as it both may stimulate or inhibit renin release.

Interactions and regulation (reference wiring, genes placed by orthology)
* Key: -> activation, -| inhibition, => induced expression, =| repressed expression, --- binding, -+- dissociation, ..> indirect effect, -/- lost interaction, ... state change.
* L-Adrenaline -> ADRB1/ADRB2/ADRB3
* ADRB1/ADRB2/ADRB3 -> GNAS/118882033 [GNAS]
* GNAS/118882033 [GNAS] -> ADCY5/ADCY6
* ADCY5/ADCY6 -> 3',5'-Cyclic AMP
* 3',5'-Cyclic AMP -> PRKACA/PRKACB
* PRKACA/PRKACB -> CREB1; KCNMA1
* CREB1 => REN
* L-Noradrenaline -> ADRB1/ADRB2/ADRB3
* Prostaglandin E2 -> PTGER2/PTGER4
* PTGER2/PTGER4 -> GNAS/118882033 [GNAS]
* Adenosine -> ADORA1
* ADORA1 -> GNAI3/GNAI1/GNAI2
* GNAI3/GNAI1/GNAI2 -| ADCY5/ADCY6
* ADCYAP1 -> ADCYAP1R1
* ADCYAP1R1 -> GNAS/118882033 [GNAS]
* AQP1 -> PTGER2/PTGER4 (indirect effect)
* Calcium cation -| ADCY5/ADCY6
* EDN1/EDN2/EDN3 -> EDNRA
* EDNRA -> GNAQ
* EDNRA -| KCNJ2
* GNAQ -> PLCB4 group (PLCB4, PLCB1, PLCB2, PLCB3)
* PLCB4 group -> D-myo-Inositol 1,4,5-trisphosphate
* D-myo-Inositol 1,4,5-trisphosphate -> ITPR1/ITPR2/ITPR3
* AGTR1 -> Angiotensin II
* AGTR1 -> GNAQ
* Calcium cation -> PDE1A/PDE1C/PDE1B; CALML6 group (CALML6, CALM3, CALM1, CALML4, CALML5, CALM2, 118883503 [CALM], 118886337 [CALM])
* CALML6 group -> PPP3CB group (PPP3CB, PPP3CA, PPP3CC, PPP3R2, PPP3R1)
* Nitric oxide -> GUCY1A1/GUCY1A2/GUCY1B1
* GUCY1A1/GUCY1A2/GUCY1B1 -> 3',5'-Cyclic GMP
* 3',5'-Cyclic GMP -| PDE3A/PDE3B
* NPPA -> NPR1
* NPR1 -> 3',5'-Cyclic GMP

Genes
* 118886312: angiotensin-converting enzyme isoform X1 [K01283; EC 3.4.15.1]
* ACE (118886658): LOW QUALITY PROTEIN: angiotensin-converting enzyme [K01283; EC 3.4.15.1]
* CTSB (118897175): cathepsin B isoform X1 [K01363; EC 3.4.22.1]
* REN (118903027): renin isoform X1 [K01380; EC 3.4.23.15]
* 118883503: calmodulin-1-like [K02183]
* CALML6 (118884881): calmodulin-like protein 6 isoform X1 [K02183]
* CALM3 (118885208): calmodulin-3 [K02183]
* 118886337: calmodulin-alpha-like [K02183]
* CALM1 (118889669): calmodulin-1 [K02183]
* CALML4 (118889785): calmodulin-like protein 4 isoform X1 [K02183]
* CALML5 (118890671): calmodulin-like protein 5 [K02183]
* CALM2 (118905963): calmodulin-2 [K02183]
* ADRB1 (118882245): LOW QUALITY PROTEIN: beta-1 adrenergic receptor [K04141]
* ADRB2 (118892868): beta-2 adrenergic receptor isoform X1 [K04142]
* ADRB3 (118887813): beta-3 adrenergic receptor [K04143]
* AGTR1 (118894942): type-1 angiotensin II receptor [K04166]
* EDNRA (118896035): endothelin-1 receptor [K04197]
* PTGER2 (118890549): prostaglandin E2 receptor EP2 subtype [K04259]
* PTGER4 (118893527): prostaglandin E2 receptor EP4 subtype [K04261]
* ADORA1 (118892263): adenosine receptor A1 isoform X1 [K04265]
* PRKACA (118892306): cAMP-dependent protein kinase catalytic subunit alpha [K04345; EC 2.7.11.11]
* PRKACB (118903730): cAMP-dependent protein kinase catalytic subunit beta isoform X1 [K04345; EC 2.7.11.11]
* PPP3CB (118882783): LOW QUALITY PROTEIN: serine/threonine-protein phosphatase 2B catalytic subunit beta isoform [K04348; EC 3.1.3.16]
* PPP3CA (118895249): serine/threonine-protein phosphatase 2B catalytic subunit alpha isoform isoform X1 [K04348; EC 3.1.3.16]
* PPP3CC (118897105): serine/threonine-protein phosphatase 2B catalytic subunit gamma isoform isoform X1 [K04348; EC 3.1.3.16]
* ADCYAP1R1 (118901139): pituitary adenylate cyclase-activating polypeptide type I receptor isoform X1 [K04587]
* GNAI3 (118891009): guanine nucleotide-binding protein G(i) subunit alpha [K04630]
* GNAI1 (118900592): guanine nucleotide-binding protein G(i) subunit alpha-1 [K04630]
* GNAI2 (118903884): guanine nucleotide-binding protein G(i) subunit alpha-2 [K04630]
* GNAS (118882031): guanine nucleotide-binding protein G(s) subunit alpha isoforms XLas isoform X1 [K04632]
* 118882033: neuroendocrine secretory protein 55-like [K04632]
* GNAQ (118897318): guanine nucleotide-binding protein G(q) subunit alpha [K04634]
* CACNA1C (118901684): voltage-dependent L-type calcium channel subunit alpha-1C isoform X1 [K04850]
* CACNA1D (118903384): voltage-dependent L-type calcium channel subunit alpha-1D isoform X1 [K04851]
* CACNA1F (118888578): voltage-dependent L-type calcium channel subunit alpha-1F isoform X1 [K04853]
* CACNA1S (118897154): voltage-dependent L-type calcium channel subunit alpha-1S isoform X1 [K04857]
* KCNMA1 (118882984): potassium large conductance calcium-activated channel subfamily M alpha member 1 [K04936]
* ITPR1 (118903530): inositol 1,4,5-triphosphate receptor type 1 [K04958]
* ITPR2 (118901583): inositol 1,4,5-triphosphate receptor type 2 [K04959]
* ITPR3 (118903133): inositol 1,4,5-triphosphate receptor type 3 [K04960]
* KCNJ2 (118887066): potassium inwardly-rectifying channel subfamily J member 2 [K04996]
* CLCA1 (118898328): calcium-activated chloride channel regulator 1 [K05027]
* CLCA2 (118884158): calcium-activated chloride channel regulator 2 [K05028]
* 118898378: calcium-activated chloride channel regulator 3/4 [K05030]
* EDN3 (118880588): endothelin-3 isoform X1 [K05227]
* ADCYAP1 (118880108): pituitary adenylate cyclase-activating polypeptide [K05262]
* PLCB4 (118881432): LOW QUALITY PROTEIN: 1-phosphatidylinositol 4,5-bisphosphate phosphodiesterase beta-4 [K05858; EC 3.1.4.11]
* PLCB1 (118881571): 1-phosphatidylinositol 4,5-bisphosphate phosphodiesterase beta-1 isoform X1 [K05858; EC 3.1.4.11]
* PLCB2 (118889857): LOW QUALITY PROTEIN: 1-phosphatidylinositol 4,5-bisphosphate phosphodiesterase beta-2 [K05858; EC 3.1.4.11]
* PLCB3 (118899866): 1-phosphatidylinositol 4,5-bisphosphate phosphodiesterase beta-3 [K05858; EC 3.1.4.11]
* CREB1 (118898344): cyclic AMP-responsive element-binding protein 1 isoform X1 [K05870]
* PPP3R2 (118897503): serine/threonine-protein phosphatase 2B regulatory subunit [K06268]
* PPP3R1 (118906451): serine/threonine-protein phosphatase 2B regulatory subunit [K06268]
* ADCY5 (118894820): adenylate cyclase type 5 isoform X1 [K08045; EC 4.6.1.1]
* ADCY6 (118902170): adenylate cyclase type 6 isoform X1 [K08046; EC 4.6.1.1]
* AGT (118882969): angiotensinogen [K09821]
* AQP1 (118900907): aquaporin-1 [K09864]
* GUCY1A1 (118895949): guanylate cyclase soluble subunit alpha-1 isoform X1 [K12318; EC 4.6.1.2]
* GUCY1A2 (118899907): guanylate cyclase soluble subunit alpha-2 [K12318; EC 4.6.1.2]
* GUCY1B1 (118895608): guanylate cyclase soluble subunit beta-1 isoform X1 [K12319; EC 4.6.1.2]
* NPR1 (118883863): atrial natriuretic peptide receptor 1 isoform X1 [K12323; EC 4.6.1.2]
* NPPA (118902888): natriuretic peptide A [K12334]
* PDE3B (118899002): cGMP-inhibited 3',5'-cyclic phosphodiesterase B [K13296; EC 3.1.4.17]
* PDE1A (118898546): calcium/calmodulin-dependent 3',5'-cyclic nucleotide phosphodiesterase 1A isoform X1 [K13755; EC 3.1.4.17]
* PDE1C (118900751): calcium/calmodulin-dependent 3',5'-cyclic nucleotide phosphodiesterase 1C isoform X1 [K13755; EC 3.1.4.17]
* PDE1B (118902630): calcium/calmodulin-dependent 3',5'-cyclic nucleotide phosphodiesterase 1B isoform X1 [K13755; EC 3.1.4.17]
* ORAI1 (118880243): calcium release-activated calcium channel protein 1 [K16056]
* EDN1 (118904554): endothelin-1 [K16366]
* EDN2 (118880290): endothelin-2 [K16367]
* PDE3A (118901892): cGMP-inhibited 3',5'-cyclic phosphodiesterase A [K19021; EC 3.1.4.17]
* PRKG2 (118895587): cGMP-dependent protein kinase 2 isoform X1 [K19477; EC 2.7.11.12]
